Lipoprotein biosynthesis (signal peptide cleavage) in Kribbella capetownensis

Class: Protein modification. Proteins placed by automatic annotation (unreviewed entries).

Other members. Genes: lspA (E0H75_17480, A0A4R0JU48)
